Vesicle trafficking > post-Golgi trafficking > coat protein recruiting > ARF-GTPase activation > class IV ARF-GAP protein
Erigeron canadensis, MapMan bin assignment (PLAZA 5.0)

Identifier: 22.3.2.3.4
Parent bin: Vesicle trafficking > post-Golgi trafficking > coat protein recruiting > ARF-GTPase activation

Genes assigned to this bin (1):
- ECA236G0736
